Organism: Malus domestica
Source: PlantRegMap
Method: promoter scan with the factor's binding motif, no further support

Genes with the motif in their promoter (514):
MDP0000005892, MDP0000029382, MDP0000050082, MDP0000063945, MDP0000069807, MDP0000086382, MDP0000095410, MDP0000112687, MDP0000119793, MDP0000119991, MDP0000120214, MDP0000120395, MDP0000120500, MDP0000120898, MDP0000121005, MDP0000121035, MDP0000121916, MDP0000122376, MDP0000122791, MDP0000123466, MDP0000123467, MDP0000123668, MDP0000124616, MDP0000124674, MDP0000128136,
MDP0000129295, MDP0000129902, MDP0000130014, MDP0000130183, MDP0000130208, MDP0000130630, MDP0000130679, MDP0000131155, MDP0000131330, MDP0000132329, MDP0000132456, MDP0000132750, MDP0000133055, MDP0000133162, MDP0000133574, MDP0000134389, MDP0000134669, MDP0000135723, MDP0000135926, MDP0000136717, MDP0000136801, MDP0000138307, MDP0000138594, MDP0000138600, MDP0000138853,
MDP0000138908, MDP0000139345, MDP0000139608, MDP0000139691, MDP0000139946, MDP0000141115, MDP0000141116, MDP0000141908, MDP0000142530, MDP0000143989, MDP0000144832, MDP0000145604, MDP0000146478, MDP0000147135, MDP0000147698, MDP0000147814, MDP0000148340, MDP0000148532, MDP0000148571, MDP0000149078, MDP0000150052, MDP0000150985, MDP0000151096, MDP0000151161, MDP0000152264,
MDP0000153031, MDP0000154049, MDP0000154204, MDP0000154693, MDP0000154937, MDP0000156763, MDP0000157857, MDP0000158020, MDP0000158766, MDP0000158853, MDP0000158908, MDP0000158957, MDP0000159765, MDP0000160876, MDP0000161288, MDP0000161719, MDP0000162514, MDP0000162652, MDP0000162939, MDP0000163831, MDP0000163853, MDP0000165052, MDP0000166304, MDP0000166808, MDP0000166828,
MDP0000167308, MDP0000167423, MDP0000168801, MDP0000169241, MDP0000171364, MDP0000173505, MDP0000175028, MDP0000175246, MDP0000175962, MDP0000176510, MDP0000176915, MDP0000177297, MDP0000177793, MDP0000177871, MDP0000178640, MDP0000178921, MDP0000178930, MDP0000179185, MDP0000179821, MDP0000180773, MDP0000181024, MDP0000181264, MDP0000181488, MDP0000184469, MDP0000184646,
MDP0000184892, MDP0000186315, MDP0000186497, MDP0000186579, MDP0000186602, MDP0000186916, MDP0000187203, MDP0000188339, MDP0000188426, MDP0000188440, MDP0000188604, MDP0000188674, MDP0000188750, MDP0000189514, MDP0000189647, MDP0000190067, MDP0000190316, MDP0000190479, MDP0000190504, MDP0000193828, MDP0000193853, MDP0000195978, MDP0000197874, MDP0000197975, MDP0000198320,
MDP0000198793, MDP0000199921, MDP0000200874, MDP0000201648, MDP0000203097, MDP0000204620, MDP0000204892, MDP0000204953, MDP0000205544, MDP0000206440, MDP0000207465, MDP0000207520, MDP0000209028, MDP0000210170, MDP0000210561, MDP0000212059, MDP0000212458, MDP0000212585, MDP0000212875, MDP0000212876, MDP0000213002, MDP0000213341, MDP0000213531, MDP0000213552, MDP0000214338,
MDP0000214954, MDP0000215237, MDP0000216339, MDP0000216376, MDP0000217223, MDP0000217355, MDP0000217499, MDP0000217819, MDP0000221523, MDP0000221709, MDP0000222413, MDP0000222567, MDP0000222689, MDP0000222759, MDP0000223177, MDP0000223597, MDP0000224635, MDP0000224750, MDP0000225222, MDP0000225656, MDP0000225903, MDP0000226223, MDP0000226252, MDP0000227239, MDP0000228247,
MDP0000229367, MDP0000229941, MDP0000231342, MDP0000232304, MDP0000232733, MDP0000233109, MDP0000234006, MDP0000234440, MDP0000235031, MDP0000235197, MDP0000235483, MDP0000235822, MDP0000236327, MDP0000236372, MDP0000236977, MDP0000237927, MDP0000242072, MDP0000242219, MDP0000242662, MDP0000243232, MDP0000243367, MDP0000243982, MDP0000244520, MDP0000244806, MDP0000244891,
MDP0000247474, MDP0000248648, MDP0000249255, MDP0000249678, MDP0000249740, MDP0000249922, MDP0000250070, MDP0000250482, MDP0000250515, MDP0000250717, MDP0000251514, MDP0000251983, MDP0000254632, MDP0000254940, MDP0000255375, MDP0000257013, MDP0000257303, MDP0000258929, MDP0000259253, MDP0000259553, MDP0000260619, MDP0000261525, MDP0000261874, MDP0000262337, MDP0000262520,
MDP0000263077, MDP0000266156, MDP0000266249, MDP0000267331, MDP0000268156, MDP0000268674, MDP0000270116, MDP0000271035, MDP0000271200, MDP0000274156, MDP0000275386, MDP0000275455, MDP0000276218, MDP0000276777, MDP0000276882, MDP0000277391, MDP0000278019, MDP0000278087, MDP0000278324, MDP0000278837, MDP0000278944, MDP0000279936, MDP0000280742, MDP0000281291, MDP0000281790,
MDP0000281883, MDP0000282946, MDP0000283117, MDP0000283949, MDP0000285326, MDP0000285754, MDP0000286087, MDP0000286389, MDP0000287183, MDP0000287358, MDP0000287647, MDP0000287764, MDP0000287992, MDP0000288107, MDP0000289284, MDP0000290274, MDP0000290494, MDP0000290660, MDP0000291283, MDP0000291805, MDP0000292187, MDP0000292260, MDP0000293506, MDP0000294525, MDP0000295823,
MDP0000297797, MDP0000299277, MDP0000300938, MDP0000302513, MDP0000302540, MDP0000303048, MDP0000303269, MDP0000303420, MDP0000303421, MDP0000303609, MDP0000304256, MDP0000304670, MDP0000305805, MDP0000306054, MDP0000306656, MDP0000307311, MDP0000308027, MDP0000308972, MDP0000309625, MDP0000310632, MDP0000311035, MDP0000311720, MDP0000312088, MDP0000312417, MDP0000312750,
MDP0000312866, MDP0000312983, MDP0000313341, MDP0000313704, MDP0000314763, MDP0000314840, MDP0000315487, MDP0000315579, MDP0000316680, MDP0000316985, MDP0000318888, MDP0000319251, MDP0000319310, MDP0000319510, MDP0000320059, MDP0000320360, MDP0000320631, MDP0000321548, MDP0000321732, MDP0000321902, MDP0000322697, MDP0000331069, MDP0000332672, MDP0000333299, MDP0000335149,
MDP0000337743, MDP0000338804, MDP0000340063, MDP0000343602, MDP0000345985, MDP0000349748, MDP0000350179, MDP0000352751, MDP0000352908, MDP0000354324, MDP0000354477, MDP0000354635, MDP0000355867, MDP0000356579, MDP0000358002, MDP0000359120, MDP0000359271, MDP0000359817, MDP0000365315, MDP0000369832, MDP0000376347, MDP0000377092, MDP0000377115, MDP0000385309, MDP0000391472,
MDP0000394554, MDP0000397302, MDP0000412939, MDP0000417249, MDP0000419029, MDP0000422210, MDP0000428602, MDP0000428644, MDP0000438458, MDP0000439094, MDP0000451107, MDP0000453272, MDP0000456277, MDP0000484628, MDP0000497680, MDP0000499023, MDP0000499091, MDP0000499190, MDP0000503246, MDP0000505066, MDP0000505282, MDP0000506239, MDP0000513891, MDP0000516159, MDP0000518347,
MDP0000523812, MDP0000526341, MDP0000527023, MDP0000531557, MDP0000533332, MDP0000535412, MDP0000551700, MDP0000554054, MDP0000557233, MDP0000565336, MDP0000571038, MDP0000571051, MDP0000572827, MDP0000575269, MDP0000576126, MDP0000577831, MDP0000586151, MDP0000595109, MDP0000597453, MDP0000598367, MDP0000608270, MDP0000612129, MDP0000612264, MDP0000617459, MDP0000617871,
MDP0000618411, MDP0000622177, MDP0000624350, MDP0000627319, MDP0000632411, MDP0000639729, MDP0000665685, MDP0000665873, MDP0000667132, MDP0000667654, MDP0000669032, MDP0000672178, MDP0000674456, MDP0000678218, MDP0000679545, MDP0000681033, MDP0000689992, MDP0000691148, MDP0000697206, MDP0000700267, MDP0000700880, MDP0000702799, MDP0000705890, MDP0000710617, MDP0000711998,
MDP0000716991, MDP0000718677, MDP0000719386, MDP0000726526, MDP0000730072, MDP0000731031, MDP0000733703, MDP0000744735, MDP0000746387, MDP0000750374, MDP0000755167, MDP0000760071, MDP0000762135, MDP0000765613, MDP0000774068, MDP0000774395, MDP0000776552, MDP0000778201, MDP0000784692, MDP0000787281, MDP0000789750, MDP0000794936, MDP0000796275, MDP0000799890, MDP0000800386,
MDP0000803862, MDP0000805367, MDP0000808281, MDP0000813172, MDP0000817710, MDP0000818944, MDP0000823925, MDP0000825978, MDP0000829768, MDP0000840722, MDP0000843744, MDP0000844128, MDP0000846849, MDP0000847523, MDP0000848515, MDP0000849116, MDP0000849174, MDP0000849609, MDP0000856834, MDP0000858936, MDP0000862169, MDP0000862728, MDP0000864970, MDP0000885511, MDP0000889955,
MDP0000901262, MDP0000902506, MDP0000902585, MDP0000903858, MDP0000910149, MDP0000912183, MDP0000923039, MDP0000928380, MDP0000928829, MDP0000929634, MDP0000931878, MDP0000940086, MDP0000945657, MDP0000947249

Regulon: MDP0000263766 targets
